One subsystem of 16bestgem Ascophyllum nodosum MALE, a genome-scale metabolic model of Ascophyllum nodosum: 3 reactions and 42 genes.

1. stearoyl-glycerol-3-phosphate O-acyltransferase
   an acyl-CoA + sn-glycerol 3-phosphate → a 2-lysophosphatidate + CoA  (cytosol)
   Genes: (A_nodosum_M_contig2629_2_1 and A_nodosum_M_contig3373_1_1 and A_nodosum_M_contig280_40_1 and A_nodosum_M_contig1969_1_1 and A_nodosum_M_contig2480_8_1) or (A_nodosum_M_contig254_37_1) or (A_nodosum_M_contig1201_14_4) or (A_nodosum_M_contig1412_3_24) or (A_nodosum_M_contig14735_2_1) or (A_nodosum_M_contig1969_1_1 and A_nodosum_M_contig3373_1_1 and A_nodosum_M_contig2629_2_1) or (A_nodosum_M_contig280_40_1) or (A_nodosum_M_contig5213_6_1) or (A_nodosum_M_contig3244_2_1) or (A_nodosum_M_contig1073_2_1) or (A_nodosum_M_contig308_38_1)

2. 1-acyl-sn-glycero-3-phosphate acyltransferase
   an acyl-CoA + a 2-lysophosphatidate → a phosphatidate + CoA  (cytosol)
   Genes: (A_nodosum_M_contig2587_1_1) or (A_nodosum_M_contig774_12_1) or (A_nodosum_M_contig35_136_1) or (A_nodosum_M_contig355_38_1) or (A_nodosum_M_contig1006_13_1) or (A_nodosum_M_contig616_4_1) or (A_nodosum_M_contig50_118_1) or (A_nodosum_M_contig1679_11_2) or (A_nodosum_M_contig884_10_1) or (A_nodosum_M_contig50_89_1) or (A_nodosum_M_contig168_35_1) or (A_nodosum_M_contig359_16_1) or (A_nodosum_M_contig932_17_1) or (A_nodosum_M_contig2587_1_1 and A_nodosum_M_contig1419_7_1) or (A_nodosum_M_contig1006_13_1 and A_nodosum_M_contig616_4_1) or (A_nodosum_M_contig92_8_1 and A_nodosum_M_contig67_52_2) or (A_nodosum_M_contig1006_13_1 and A_nodosum_M_contig884_10_1 and A_nodosum_M_contig616_4_1) or (A_nodosum_M_contig1419_7_1) or (A_nodosum_M_contig8107_1_5) or (A_nodosum_M_contig919_11_1) or (A_nodosum_M_contig9301_1_1 and A_nodosum_M_contig92_47_2)

3. phosphatidate cytidylyltransferase
   CTP + a phosphatidate + H+ → a CDP-diacylglycerol + diphosphate  (cytosol)
   Genes: (A_nodosum_M_contig2912_7_3) or (A_nodosum_M_contig2041_2_1) or (A_nodosum_M_contig4134_14_1) or (A_nodosum_M_contig795_7_1) or (A_nodosum_M_contig119_42_1) or (A_nodosum_M_contig4_156_2) or (A_nodosum_M_contig223_33_1) or (A_nodosum_M_contig66_100_2) or (A_nodosum_M_contig916_37_1)

Subsystem: CDP-diacylglycerol biosynthesis I